Histidine metabolism in Brachyspira aalborgi PC3053II
Subsystem of AGORA2 Brachyspira aalborgi PC3053II, a genome-scale metabolic model of Brachyspira aalborgi PC3053II, version 2.01. It holds 10 reactions and 10 genes.

reaction | equation | compartment | EC | gene rule | PMID
ATP phosphoribosyltransferase | ATP + 5-Phospho-alpha-D-ribose 1-diphosphate → Diphosphate + 1-(5-Phosphoribosyl)-ATP | cytosol | 2.4.2.17 | Brachyspira_aalborgi_PC3053II__.RAST.CDS.1253 or (unknown gene and Brachyspira_aalborgi_PC3053II__.RAST.CDS.1152) | -
phosphoribosyl-ATP pyrophosphatase | H2O + 1-(5-Phosphoribosyl)-ATP → H+ + Diphosphate + 1-(5-Phosphoribosyl)-AMP | cytosol | 3.6.1.31 | Brachyspira_aalborgi_PC3053II__.RAST.CDS.1423 and Brachyspira_aalborgi_PC3053II__.RAST.CDS.1423 | -
phosphoribosyl-AMP cyclohydrolase | H2O + 1-(5-Phosphoribosyl)-AMP → 1-(5-Phosphoribosyl)-5-[(5-phosphoribosylamino)methylideneamino]imidazole-4-carboxamide | cytosol | 3.5.4.19 | Brachyspira_aalborgi_PC3053II__.RAST.CDS.1423 and Brachyspira_aalborgi_PC3053II__.RAST.CDS.1423 | -
1-(5-phosphoribosyl)-5-[(5-phosphoribosylamino)methylideneamino)imidazole-4-carboxamide isomerase | 1-(5-Phosphoribosyl)-5-[(5-phosphoribosylamino)methylideneamino]imidazole-4-carboxamide ⇌ 5-[(5-phospho-1-deoxyribulos-1-ylamino)methylideneamino]-1-(5-phosphoribosyl)imidazole-4-carboxamide | cytosol | 5.3.1.16 | Brachyspira_aalborgi_PC3053II__.RAST.CDS.1425 | -
Imidazole-glycerol-3-phosphate synthase | L-glutamine + 5-[(5-phospho-1-deoxyribulos-1-ylamino)methylideneamino]-1-(5-phosphoribosyl)imidazole-4-carboxamide → 5-Amino-1-(5-Phospho-D-ribosyl)imidazole-4-carboxamide + D-erythro-1-(Imidazol-4-yl)glycerol 3-phosphate + L-glutamate + H+ | cytosol | 2.4.2.- | Brachyspira_aalborgi_PC3053II__.RAST.CDS.1426 and Brachyspira_aalborgi_PC3053II__.RAST.CDS.1424 | -
imidazoleglycerol-phosphate dehydratase | D-erythro-1-(Imidazol-4-yl)glycerol 3-phosphate → H2O + 3-(Imidazol-4-yl)-2-oxopropyl phosphate | cytosol | 4.2.1.19 | Brachyspira_aalborgi_PC3053II__.RAST.CDS.1427 | -
Histidinol-phosphate aminotransferase (EC 2.6.1.9) | 2-Oxoglutarate + L-Histidinol phosphate ⇌ L-glutamate + 3-(Imidazol-4-yl)-2-oxopropyl phosphate | cytosol | 2.6.1.9 | unknown gene and Brachyspira_aalborgi_PC3053II__.RAST.CDS.1428 | -
histidinol-phosphatase | H2O + L-Histidinol phosphate → L-Histidinol + phosphate | cytosol | 3.1.3.15 | Brachyspira_aalborgi_PC3053II__.RAST.CDS.940 | -
L-histidinol:NAD+ oxidoreductase | L-Histidinol + NAD+ ⇌ H+ + L-Histidinal + NADH | cytosol | - | Brachyspira_aalborgi_PC3053II__.RAST.CDS.1252 | -
L-histidinal:NAD+ oxidoreductase | H2O + L-Histidinal + NAD+ → 2 H+ + L-histidine + NADH | cytosol | - | Brachyspira_aalborgi_PC3053II__.RAST.CDS.1252 | -

Genes: Brachyspira_aalborgi_PC3053II__.RAST.CDS.1253, Brachyspira_aalborgi_PC3053II__.RAST.CDS.1152, Brachyspira_aalborgi_PC3053II__.RAST.CDS.1252, Brachyspira_aalborgi_PC3053II__.RAST.CDS.940, Brachyspira_aalborgi_PC3053II__.RAST.CDS.1428, Brachyspira_aalborgi_PC3053II__.RAST.CDS.1426, Brachyspira_aalborgi_PC3053II__.RAST.CDS.1424, Brachyspira_aalborgi_PC3053II__.RAST.CDS.1427, Brachyspira_aalborgi_PC3053II__.RAST.CDS.1423, Brachyspira_aalborgi_PC3053II__.RAST.CDS.1425